GMP biosynthesis in Mitsuokella jalaludinii

Class: Purine metabolism. Proteins placed by automatic annotation (unreviewed entries).

Sub-pathway: GMP from XMP (L-Gln route)
Step 1 of 1: GMP synthase (glutamine-hydrolyzing) (EC 6.3.5.2). Genes: guaA_1 (ERS852385_01276, A0A173ZFR3)
  XMP + L-glutamine + ATP + H2O = GMP + L-glutamate + AMP + diphosphate + 2 H(+) [RHEA:11680]
